One subsystem of AGORA2 Facklamia hominis ACS 120 V Sch10, a genome-scale metabolic model of Facklamia hominis ACS 120 V Sch10, version 2.01: 3 reactions and 4 genes.

1. Alanyl Aminopeptidase (Cys-Gly), EC 3.4.11.1, 3.4.11.2, 3.4.11.23, 3.4.13.-, 3.4.13.18
   L-cysteinylglycine + H2O → L-cysteine + Glycine  (cytosol)
   Genes: HMPREF9260_RS04095 or (HMPREF9260_RS04640 or HMPREF9260_RS08125)
   Rhea 28786; KEGG R00899; MetaNetX MNXR95828

2. Gamma-Glutamylcysteine Synthetase, EC 6.3.2.2
   ATP + L-cysteine + L-glutamate → ADP + gamma-L-Glutamyl-L-cysteine + H+ + phosphate  (cytosol)
   Genes: HMPREF9260_RS09025
   Rhea 13288; KEGG R00894; MetaNetX MNXR100074

3. Glutathione Synthetase, EC 6.3.2.3
   ATP + gamma-L-Glutamyl-L-cysteine + Glycine → ADP + Reduced glutathione + H+ + phosphate  (cytosol)
   Genes: HMPREF9260_RS09025
   Rhea 13560; KEGG R00497; MetaNetX MNXR100450

Subsystem: Glutathione metabolism